Pathway: Two-component system - Massilia sp. WG5
KEGG pathway masw02020
Organism: Massilia sp. WG5 (Prokaryotes > Bacteria > Betaproteobacteria > Massilia)
Derived from the reference map by orthology, which does not show that the pathway is active here.
Class: Environmental Information Processing > Signal transduction

Two-component signal transduction systems enable bacteria to sense, respond, and adapt to changes in their environment or in their intracellular state. Each two-component system consists of a sensor protein-histidine kinase (HK) and a response regulator (RR). In the prototypical two-component pathway, the sensor HK phosphorylates its own conserved His residue in response to a signal(s) in the environment. Subsequently, the phosphoryl group of HK is transferred onto a specific Asp residue on the RR. The activated RR can then effect changes in cellular physiology, often by regulating gene expression. Two-component pathways thus often enable cells to sense and respond to stimuli by inducing changes in transcription.

Interactions and regulation (reference wiring, genes placed by orthology)
  Key: -> activation, -| inhibition, => induced expression, =| repressed expression, --- binding, -+- dissociation, ..> indirect effect, -/- lost interaction, ... state change.
  Orthophosphate is linked to AM586_10720 [phoR] (relation type not given)
  AM586_10720 [phoR] -> AM586_08745 [phoB]/AM586_10715 [phoB] (phosphorylation)
  AM586_08745 [phoB]/AM586_10715 [phoB] => AM586_24530 [ALP]/AM586_24535 [ALP]
  Potassium cation is linked to AM586_19475 [envZ] (relation type not given)
  AM586_19475 [envZ] -> AM586_19470 [ompR] (phosphorylation)
  Copper is linked to AM586_17400 [cusS]/AM586_18390 [cusS] (relation type not given)
  AM586_17400 [cusS]/AM586_18390 [cusS] -> AM586_17405 [cusR]/AM586_17540 [cusR]/AM586_18395 [cusR] (phosphorylation)
  AM586_17405 [cusR]/AM586_17540 [cusR]/AM586_18395 [cusR] => AM586_17630 [cusF]; AM586_17615 [cusB]; AM586_17620 [cusA]
  AM586_27995 [baeS] -> AM586_20685 [baeR] (phosphorylation)
  AM586_20685 [baeR] =| AM586_19665 [mdtA]/AM586_02850 [mdtA]; AM586_19655 [mdtC]
  AM586_05140 [desK] -> AM586_05145 [desR] (phosphorylation)
  AM586_21705 [tctE]/AM586_21000 [tctE] -> AM586_21700 [tctD]/AM586_20995 [tctD] (phosphorylation)
  AM586_21700 [tctD]/AM586_20995 [tctD] => AM586_05300 [tctA]; AM586_20985 [tctC]/AM586_16470 [tctC]
  AM586_17090 [glnD] -> AM586_10250 [glnB]
  AM586_10250 [glnB] -> AM586_06550 [glnL]
  AM586_06550 [glnL] -> AM586_06555 [glnG] (phosphorylation)
  AM586_06555 [glnG] => AM586_25580 [glnA]/AM586_25610 [glnA]
  Nitrogen is linked to AM586_06550 [glnL] and AM586_04880 [ntrY] (relation type not given)
  AM586_04880 [ntrY] -> AM586_04885 [ntrX] (phosphorylation)
  Succinate/(S)-Malate/L-Aspartate is linked to AM586_00675 [dctB] (relation type not given)
  AM586_00675 [dctB] -> AM586_00670 [dctD] (phosphorylation)
  AM586_00670 [dctD] => AM586_11700 [dctA]/AM586_17845 [dctA]/AM586_12090 [dctA]
  AM586_24480 [pilS] -> the complex of AM586_24475 [pilR] + AM586_03540 [rpoN] (phosphorylation)
  the complex of AM586_24310 [pilJ] + AM586_24305 [chpA] + AM586_24315 [pilI] -> AM586_24325 [pilG]; AM586_24320 [pilH] (phosphorylation)
  the complex of AM586_19260 [cheA]/AM586_21205 [cheA] + AM586_18460 [aer] group (AM586_18460 [aer], AM586_04115 [tsr], AM586_22925 [mcp], AM586_21550 [mcp], AM586_13715 [mcp], AM586_15360 [mcp], AM586_20410 [mcp], AM586_16635 [mcp], AM586_21530 [mcp], AM586_14120 [mcp], AM586_22985 [mcp], AM586_23190 [mcp], AM586_23475 [mcp], AM586_23715 [mcp], AM586_10440 [mcp], AM586_11720 [mcp], AM586_07280 [mcp], AM586_08910 [mcp], AM586_06990 [mcp], AM586_04970 [mcp], AM586_01120 [mcp]) + AM586_19255 [cheW]/AM586_19445 [cheW]/AM586_26055 [cheW] -> AM586_08545 [cheY] group (AM586_08545 [cheY], AM586_19235 [cheY], AM586_19265 [cheY], AM586_26065 [cheY]); AM586_19240 [cheB] group (AM586_19240 [cheB], AM586_21280 [cheB], AM586_16930 [cheBR], AM586_22455 [cheBR]); AM586_16045 [cheV] (phosphorylation)
  AM586_19240 [cheB] group -| AM586_18460 [aer] group (demethylation)
  AM586_19250 [cheR] group (AM586_19250 [cheR], AM586_18015 [cheR], AM586_21285 [cheR], AM586_16930 [cheBR], AM586_22455 [cheBR]) -> AM586_18460 [aer] group (methylation)
  the complex of AM586_09155 [wspA] + AM586_09150 [wspB]/AM586_09140 [wspD] + AM586_09135 [wspE] -> AM586_09125 [wspR]; AM586_09130 [wspF] (phosphorylation)
  AM586_09130 [wspF] -| AM586_09155 [wspA] (demethylation)
  AM586_09125 [wspR] is linked to 3',5'-Cyclic diGMP (relation type not given)
  AM586_09145 [wspC] -> AM586_09155 [wspA] (methylation)
  CAI-1 is linked to AM586_16235 [cqsS] (relation type not given)
  Succinate/Fumarate is linked to AM586_24010 [dctS]/AM586_11955 [dctS] (relation type not given)
  AM586_24010 [dctS]/AM586_11955 [dctS] -> AM586_24015 [dctR] (phosphorylation)
  AM586_24015 [dctR] => AM586_24005 [dctP]/AM586_26020 [dctP]; AM586_24000 [dctQ]; AM586_23995 [dctM]
  AM586_15285 [regB] -> AM586_15280 [regA] (phosphorylation)
  AM586_15280 [regA] => AM586_10015 [CYC] group (AM586_10015 [CYC], AM586_23130 [CYC], AM586_20425 [CYC], AM586_16080 [CYC], AM586_24880 [CYC], AM586_24900 [CYC]); AM586_01985 [UQCRFS1]; AM586_01980 [CYTB]; AM586_01975 [CYC1]; AM586_18430 [ccoN]; AM586_18425 [ccoO]; AM586_18420 [ccoQ]; AM586_18415 [ccoP]; AM586_18365 [cydA]; AM586_18360 [cydB]
  AM586_22425 [flgM]/AM586_06860 [flgM] -| fliA/AM586_06875 [fliA]

Genes
  AM586_10720: PAS domain-containing sensor histidine kinase [K07636; EC 2.7.13.3]
  AM586_08745: two-component system response regulator [K07657]
  AM586_10715: two-component system response regulator [K07657]
  AM586_24530: alkaline phosphatase [K01077; EC 3.1.3.1]
  AM586_24535: alkaline phosphatase [K01077; EC 3.1.3.1]
  AM586_26460: alkaline phosphatase [K01113; EC 3.1.3.1]
  AM586_10690: phosphate ABC transporter substrate-binding protein [K02040]
  AM586_14045: phosphate ABC transporter substrate-binding protein [K02040]
  AM586_00555: two-component transcriptional regulator [K07660]
  AM586_19475: histidine kinase [K07638; EC 2.7.13.3]
  AM586_19470: two-component system response regulator [K07659]
  AM586_18915: serine peptidase [K04771; EC 3.4.21.107]
  AM586_21645: peptidase [K04771; EC 3.4.21.107]
  AM586_19770: trypsin [K04771; EC 3.4.21.107]
  AM586_27995: hypothetical protein [K07642; EC 2.7.13.3]
  AM586_20685: two-component system response regulator [K07664]
  AM586_19665: efflux transporter periplasmic adaptor subunit [K07799]
  AM586_02850: efflux transporter periplasmic adaptor subunit [K07799]
  AM586_19655: nodulation protein [K07789]
  AM586_17400: histidine kinase [K07644; EC 2.7.13.3]
  AM586_18390: histidine kinase [K07644; EC 2.7.13.3]
  AM586_17405: two-component system response regulator [K07665]
  AM586_17540: two-component system response regulator [K07665]
  AM586_18395: two-component system response regulator [K07665]
  AM586_17630: hypothetical protein [K07810]
  AM586_17615: efflux transporter periplasmic adaptor subunit [K07798]
  AM586_17620: cation transporter [K07787]
  AM586_19295: flagellar transcriptional regulator FlhD [K02403]
  AM586_19290: transcriptional regulator [K02402]
  AM586_06975: hypothetical protein [K02406]
  AM586_22240: hypothetical protein [K02406]
  fliA (AM586_22470): flagellar biosynthesis sigma factor [K02405]
  AM586_06875: flagellar biosynthesis sigma factor [K02405]
  AM586_19280: flagellar motor stator protein MotA [K02556]
  AM586_17970: flagellar motor stator protein MotA [K02556]
  motC (AM586_22465): flagellar motor protein [K02556]
  AM586_06870: flagellar motor stator protein MotA [K02556]
  AM586_21705: histidine kinase [K07649; EC 2.7.13.3]
  AM586_21000: histidine kinase [K07649; EC 2.7.13.3]
  AM586_21700: two-component system response regulator [K07774]
  AM586_20995: two-component system response regulator [K07774]
  AM586_05300: hypothetical protein [K07793]
  AM586_20985: tricarboxylate transporter [K07795]
  AM586_16470: tricarboxylate transporter [K07795]
  AM586_05525: cytochrome C oxidase subunit I [K02259; EC 1.17.99.9]
  AM586_00005: chromosomal replication initiation protein DnaA [K02313]
  AM586_00720: D-alanyl-D-alanine dipeptidase [K08641; EC 3.4.13.22]
  AM586_20815: aldolase [K01644; EC 4.1.3.34]
  AM586_26015: aldolase [K01644; EC 4.1.3.34]
  AM586_04210: malate permease [K11616]
  AM586_26585: histidine kinase [K08082; EC 2.7.13.3]
  AM586_05010: ABC transporter [K09697; EC 7.2.2.4]
  AM586_05005: hypothetical protein [K09696]
  AM586_18280: hypothetical protein [K07684]
  AM586_14905: PAS domain S-box protein [K07675; EC 2.7.13.3]
  AM586_02465: hypothetical protein [K07675; EC 2.7.13.3]
  AM586_27100: hypothetical protein [K07675; EC 2.7.13.3]
  AM586_22210: histidine kinase [K07675; EC 2.7.13.3]
  AM586_02455: two-component system response regulator [K07689]
  AM586_22215: LuxR family transcriptional regulator [K07689]
  AM586_15210: hypothetical protein [K07689]
  ampC (AM586_26575): class C beta-lactamase [K01467; EC 3.5.2.6]
  AM586_05140: histidine kinase [K07778; EC 2.7.13.3]
  AM586_05145: two-component system response regulator [K07693]
  AM586_18200: hypothetical protein [K02651]
  AM586_01890: hypothetical protein [K02651]
  AM586_18215: Flp pilus assembly protein CpaB [K02279]
  AM586_01905: Flp pilus assembly protein CpaB [K02279]
  AM586_18220: outer membrane channel protein [K02280]
  AM586_01910: outer membrane channel protein [K02280]
  AM586_01920: response regulator receiver protein [K02282]
  AM586_18250: pilus assembly protein CpaF [K02283; EC 7.4.2.8]
  AM586_01925: pilus assembly protein CpaF [K02283; EC 7.4.2.8]
  AM586_18255: pilus assembly protein TadB [K12510]
  AM586_01930: pilus assembly protein TadB [K12510]
  AM586_18260: type II secretion system protein [K12511]
  AM586_01935: type II secretion system protein [K12511]
  AM586_17090: bifunctional uridylyltransferase/uridylyl-removing protein [K00990; EC 2.7.7.59]
  AM586_10250: transcriptional regulator [K04751]
  AM586_06550: PAS domain-containing sensor histidine kinase [K07708; EC 2.7.13.3]
  AM586_06555: nitrogen regulation protein NR(I) [K07712]
  AM586_25580: glutamine synthetase [K01915; EC 6.3.1.2]
  AM586_25610: glutamine synthetase [K01915; EC 6.3.1.2]
  AM586_04880: PAS domain-containing sensor histidine kinase [K13598; EC 2.7.13.3]
  AM586_04885: XRE family transcriptional regulator [K13599]
  AM586_09860: acetyl-CoA--acetoacetyl-CoA transferase subunit alpha [K01034; EC 2.8.3.8, 2.8.3.9]
  AM586_09865: acetate CoA-transferase [K01035; EC 2.8.3.8, 2.8.3.9]
  AM586_01540: acetyl-CoA acetyltransferase [K00626; EC 2.3.1.9]
  AM586_00610: acetyl-CoA acetyltransferase [K00626; EC 2.3.1.9]
  AM586_00675: two-component sensor [K10125; EC 2.7.13.3]
  AM586_00670: Fis family transcriptional regulator [K10126]
  AM586_11700: hypothetical protein [K11103]
  AM586_17845: C4-dicarboxylate transporter [K11103]
  AM586_12090: C4-dicarboxylate transporter [K11103]
  AM586_24480: PAS domain-containing sensor histidine kinase [K02668; EC 2.7.13.3]
  AM586_24475: Fis family transcriptional regulator [K02667]
  AM586_03540: RNA polymerase sigma-54 factor [K03092]
  AM586_19250: chemotaxis protein CheR [K00575; EC 2.1.1.80]
  AM586_18015: chemotaxis protein [K00575; EC 2.1.1.80]
  AM586_21285: chemotaxis protein CheR [K00575; EC 2.1.1.80]
  AM586_16930: chemotaxis protein [K13924; EC 2.1.1.80, 3.1.1.61]
  AM586_22455: hypothetical protein [K13924; EC 2.1.1.80, 3.1.1.61]
  AM586_22925: chemotaxis protein [K03406]
  AM586_21550: hypothetical protein [K03406]
  AM586_13715: chemotaxis protein [K03406]
  AM586_15360: chemotaxis protein [K03406]
  AM586_20410: hypothetical protein [K03406]
  AM586_16635: chemotaxis protein [K03406]
  AM586_21530: hypothetical protein [K03406]
  AM586_14120: hypothetical protein [K03406]
  AM586_22985: chemotaxis protein [K03406]
  AM586_23190: hypothetical protein [K03406]
  AM586_23475: chemotaxis protein [K03406]
  AM586_23715: chemotaxis protein [K03406]
  AM586_10440: hypothetical protein [K03406]
  AM586_11720: hypothetical protein [K03406]
  AM586_07280: chemotaxis protein [K03406]
  AM586_08910: chemotaxis protein [K03406]
  AM586_06990: chemotaxis protein [K03406]
  AM586_04970: chemotaxis protein [K03406]
  AM586_01120: hypothetical protein [K03406]
  AM586_04115: chemotaxis protein [K05874]
  AM586_18460: chemotaxis protein [K03776]
  AM586_19255: chemotaxis protein CheW [K03408]
  AM586_19445: chemotaxis protein CheW [K03408]
  AM586_26055: chemotaxis protein CheW [K03408]
  AM586_19260: chemotaxis protein CheA [K03407; EC 2.7.13.3]
  AM586_21205: chemotaxis protein CheA [K03407; EC 2.7.13.3]
  AM586_08545: response regulator receiver protein [K03413]
  AM586_19235: two-component system response regulator [K03413]
  AM586_19265: Fis family transcriptional regulator [K03413]
  AM586_26065: hypothetical protein [K03413]
  AM586_19240: chemotaxis response regulator protein-glutamate methylesterase [K03412; EC 3.1.1.61, 3.5.1.44]
  AM586_21280: chemotaxis protein CheB [K03412; EC 3.1.1.61, 3.5.1.44]
  AM586_16045: chemotaxis protein CheV [K03415]
  AM586_24310: chemotaxis protein [K02660]
  AM586_24315: type IV pili signal transduction protein [K02659]
  AM586_24305: hybrid sensor histidine kinase/response regulator [K06596]
  AM586_24325: two-component system response regulator [K02657]
  AM586_24320: two-component system response regulator [K02658]
  AM586_09145: hypothetical protein [K13486]
  AM586_09155: chemotaxis protein [K13487]
  AM586_09150: chemotaxis protein [K13488]
  AM586_09140: hypothetical protein [K13489]
  AM586_09135: hybrid sensor histidine kinase/response regulator [K13490]
  AM586_09130: chemotaxis response regulator protein-glutamate methylesterase [K13491; EC 3.1.1.61]
  AM586_09125: diguanylate cyclase response regulator [K11444; EC 2.7.7.65]
  AM586_20300: ATPase [K11354; EC 2.7.13.3]
  AM586_16235: histidine kinase [K10916; EC 2.7.13.3, 3.1.3.-]
  AM586_24010: PAS domain-containing sensor histidine kinase [K11711; EC 2.7.13.3]
  AM586_11955: PAS domain-containing sensor histidine kinase [K11711; EC 2.7.13.3]
  AM586_24015: two-component system response regulator [K11712]
  AM586_24005: C4-dicarboxylate ABC transporter [K11688]
  AM586_26020: C4-dicarboxylate ABC transporter [K11688]
  AM586_24000: C4-dicarboxylate ABC transporter permease [K11689]
  AM586_23995: C4-dicarboxylate ABC transporter permease [K11690]
  AM586_11950: LuxR family transcriptional regulator [K13041]
  artP (AM586_26400): arginine transporter ATP-binding subunit [K10004; EC 7.4.2.1]
  AM586_00270: cyclic nucleotide-binding protein [K10914]
  AM586_23780: Crp/Fnr family transcriptional regulator [K10914]
  AM586_15285: histidine kinase [K15011; EC 2.7.13.3]
  AM586_15280: two-component system response regulator [K15012]
  AM586_01985: ubiquinol-cytochrome c reductase iron-sulfur subunit [K00411; EC 7.1.1.8]
  AM586_01980: cytochrome B [K00412]
  AM586_01975: cytochrome C [K00413]
  AM586_10015: cytochrome C [K08738]
  AM586_23130: cytochrome C' [K08738]
  AM586_20425: hypothetical protein [K08738]
  AM586_16080: hypothetical protein [K08738]
  AM586_24880: cache type 2 domain-containing protein [K08738]
  AM586_24900: cache type 2 domain-containing protein [K08738]
  AM586_18430: cytochrome C oxidase Cbb3 [K00404; EC 7.1.1.9]
  AM586_18425: cytochrome C oxidase Cbb3 [K00405]
  AM586_18420: cytochrome C oxidase Cbb3 [K00407]
  AM586_18415: cytochrome C oxidase Cbb3 [K00406]
  AM586_18365: cytochrome D ubiquinol oxidase subunit I [K00425; EC 7.1.1.7]
  AM586_18360: ubiquinol oxidase subunit II [K00426; EC 7.1.1.7]
  AM586_25730: channel protein TolC [K12340]
  AM586_08605: polysaccharide export protein EpsE [K01991]
  AM586_01805: sugar ABC transporter substrate-binding protein [K01991]
  AM586_10815: hypothetical protein [K01991]
  AM586_10820: tyrosine protein kinase [K16692; EC 2.7.10.3]
  AM586_08680: UDP-N-acetyl glucosamine 2-epimerase [K01791; EC 5.1.3.14]
  AM586_11995: hybrid sensor histidine kinase/response regulator [K20974; EC 2.7.13.3]
  AM586_22425: flagellar biosynthesis anti-sigma factor FlgM [K02398]
  AM586_06860: flagellar biosynthesis anti-sigma factor FlgM [K02398]
